DNA replication in Leptospira ilyithenensis

Class: Genetic information processing. Proteins placed by automatic annotation (unreviewed entries).

Member: ribonucleoside-diphosphate reductase (EC 1.17.4.1). Genes: EHS11_18520 (A0A4R9LPC6)
  a 2'-deoxyribonucleoside 5'-diphosphate + [thioredoxin]-disulfide + H2O = a ribonucleoside 5'-diphosphate + [thioredoxin]-dithiol [RHEA:23252]
Other members. Genes: EHS11_18525 (A0A4R9LNQ7)
